Chorismate biosynthesis in Microbulbifer agarilyticus

Class: Metabolic intermediate biosynthesis. Proteins placed by automatic annotation (unreviewed entries).

Sub-pathway: chorismate from D-erythrose 4-phosphate and phosphoenolpyruvate
Step 1 of 7: 3-deoxy-7-phosphoheptulonate synthase (EC 2.5.1.54). Genes: Mag101_09105 (A0A1Q2M507)
  D-erythrose 4-phosphate + phosphoenolpyruvate + H2O = 7-phospho-2-dehydro-3-deoxy-D-arabino-heptonate + phosphate [RHEA:14717]
Step 2 of 7: 3-dehydroquinate synthase (EC 4.2.3.4). Genes: aroB (Mag101_01385, A0A1Q2M1B1)
  7-phospho-2-dehydro-3-deoxy-D-arabino-heptonate = 3-dehydroquinate + phosphate [RHEA:21968]
Step 3 of 7: 3-dehydroquinate dehydratase (EC 4.2.1.10). Genes: aroQ (Mag101_15785, A0A1Q2M9H1)
  3-dehydroquinate = 3-dehydroshikimate + H2O [RHEA:21096]
Step 4 of 7: shikimate dehydrogenase (NADP(+)) (EC 1.1.1.25). Genes: aroE (Mag101_00130, A0A1Q2M0K9)
  shikimate + NADP(+) = 3-dehydroshikimate + NADPH + H(+) [RHEA:17737]
Step 5 of 7: shikimate kinase (EC 2.7.1.71). Genes: aroK (Mag101_10285, A0A1Q2M5H2), aroK (Mag101_01380, A0A1Q2M9A2)
  shikimate + ATP = 3-phosphoshikimate + ADP + H(+) [RHEA:13121]
Step 6 of 7: 3-phosphoshikimate 1-carboxyvinyltransferase (EC 2.5.1.19). Genes: aroA (Mag101_10150, A0A1Q2MB26)
  3-phosphoshikimate + phosphoenolpyruvate = 5-O-(1-carboxyvinyl)-3-phosphoshikimate + phosphate [RHEA:21256]
Step 7 of 7: chorismate synthase (EC 4.2.3.5). Genes: aroC (Mag101_11670, A0A1Q2M655)
  5-O-(1-carboxyvinyl)-3-phosphoshikimate = chorismate + phosphate [RHEA:21020]
